MapMan bin: Protein modification > phosphorylation > CAMK protein kinase superfamily > protein kinase (CDPK)
Species: Malus domestica
Database: MapMan bin assignment (PLAZA 5.0)
Identifier: 18.4.5.4
Parent bin: Protein modification > phosphorylation > CAMK protein kinase superfamily

Genes assigned to this bin (33):
- MD02G1132100
- MD02G1257300
- MD03G1165100
- MD03G1173900
- MD03G1200500
- MD04G1154500
- MD05G1041800
- MD05G1140300
- MD05G1140600
- MD05G1345600
- MD06G1095900
- MD06G1186000
- MD07G1063300
- MD09G1092200
- MD09G1176400
- MD10G1048300
- MD10G1142300
- MD10G1321000
- MD11G1184100
- MD11G1192100
- MD12G1044400
- MD12G1046000
- MD12G1072600
- MD12G1168200
- MD14G1043300
- MD14G1044700
- MD14G1069700
- MD14G1116100
- MD14G1192200
- MD15G1007200
- MD15G1245400
- MD17G1082100
- MD17G1150400
